One subsystem of Gut microbiome atlas model msp_0873, a genome-scale metabolic model of Olsenella sp. Marseille-P2300 (metagenomic species pangenome msp_0873): 4 reactions.
The model file names no subsystems; reactions are grouped by the subsystem or pathway that their identifiers have in BiGG, VMH, KEGG or MetaCyc, so a group may be only a fragment of its pathway.

- 2-Oxoglutarate + L-Leucine <-> L-Glutamate + 4MOP in the cytosol. L-Leucine:2-oxoglutarate aminotransferase (EC 2.6.1.42, 2.6.1.6, 2.6.1.67), no gene assigned.
- 2-Oxoglutarate + L-Valine <-> L-Glutamate + 3-Methyl-2-oxobutanoate in the cytosol. L-Valine:2-oxoglutarate aminotransferase (EC 2.6.1.42, 2.6.1.6), no gene assigned.
- 2-Oxoglutarate + L-Isoleucine <-> L-Glutamate + 3MOP in the cytosol. L-Isoleucine:2-oxoglutarate aminotransferase (EC 2.6.1.42), no gene assigned.
- ATP + Propionyl-CoA + H2CO3 -> ADP + Phosphate + H+ + D-methylmalonyl-CoA in the cytosol. Propanoyl-CoA:carbon-dioxide ligase (ADP-forming) (EC 6.4.1.3), no gene assigned.

Subsystem: Valine, leucine and isoleucine degradation